Human papillomavirus infection - Phyllostomus discolor (pale spear-nosed bat)
KEGG pathway pdic05165
Organism: Phyllostomus discolor (pale spear-nosed bat) (Eukaryotes > Animals > Mammals > Chiroptera)
Projected from a reference pathway through KEGG orthologs, so not all of it need apply to this organism.
Class: Human Diseases > Infectious disease: viral

Interactions and regulation (reference wiring, genes placed by orthology):
WNT1 group (WNT1, WNT2B, WNT2, WNT3, WNT3A, WNT4, WNT5A, WNT5B, WNT6, WNT7A, WNT7B, WNT8B, WNT8A, WNT9B, WNT9A, WNT10A, WNT10B, WNT11, WNT16) activates FZD7 group (FZD7, FZD1, FZD2, FZD3, FZD4, FZD8, FZD5, FZD6, FZD10, FZD9).
FZD7 group activates DVL3/DVL1/DVL2.
DVL3/DVL1/DVL2 inhibits GSK3B.
The complex of GSK3B + AXIN1/AXIN2 + APC/APC2 inhibits CTNNB1.
The complex of PARD6A/PARD6G/PARD6B + PRKCI/PRKCZ + CDC42/114507316 [CDC42] + PARD3 binds the complex of MAGI1 + PTEN.
UBE3A inhibits the complex of CRB3 + PATJ + PALS1, the complex of MAGI1 + PTEN and the complex of SCRIB + DLG1/DLG2/DLG3 + LLGL2/LLGL1.
TLR3 activates TICAM1.
TICAM1 activates TRAF3.
TRAF3 activates the complex of IKBKE + TBK1.
The complex of IKBKE + TBK1 activates IRF3.
IRF3 induces expression of IFNB1.
UBE3A activates CTNNB1.
CTNNB1 binds TERT.
TERT binds TCF7/TCF7L1/TCF7L2.
CREBBP/EP300 activates TP53.
TADA3 activates TP53.
VWF group (VWF, THBS1, THBS3, THBS2, THBS4, COMP, FN1, COL1A1, COL1A2, COL2A1, COL4A3, COL4A4, COL4A5, COL4A2, COL4A1, COL6A2, COL6A1, COL6A3, COL6A6, COL6A5, COL9A1, COL9A2, COL9A3, LAMA2, LAMA1, LAMA3, LAMA5, LAMA4, LAMB1, LAMB3, LAMB4, LAMC1, LAMC2, LAMC3, RELN, SPP1, VTN, TNXB, TNC, TNR, TNN, IBSP, 114501309 [COL6A], 114501494 [LAMB2], 114501843 [LAMB2]) activates the complex of ITGA1 group (ITGA1, ITGA2, ITGA2B, ITGA3, ITGA4, ITGA5, ITGA6, ITGA7, ITGA8, ITGA9, ITGA10, ITGA11, ITGAV) + ITGB1 group (ITGB1, ITGB3, ITGB4, ITGB5, ITGB6, ITGB7, ITGB8) + PTK2.
TNF activates TNFRSF1A.
FASLG activates FAS.
FAS activates FADD.
FADD activates CASP8.
CASP8 activates CASP3.
TRADD activates FADD.
PTK2 activates PXN.
PTEN inhibits Phosphatidylinositol-3,4,5-trisphosphate.
Phosphatidylinositol-3,4,5-trisphosphate activates AKT1/AKT2/AKT3.
AKT1/AKT2/AKT3 inhibits the complex of TSC1 + TSC2 and FOXO1.
AKT1/AKT2/AKT3 inhibits BAD and GSK3B by phosphorylation.
AKT1/AKT2/AKT3 activates IKBKG/CHUK/IKBKB and MDM2 by phosphorylation.
AKT1/AKT2/AKT3 indirectly activates VEGFA.
The complex of TSC1 + TSC2 inhibits RHEB.
RHEB activates MTOR.
MTOR activates RPS6KB2/RPS6KB1 by phosphorylation.
MTOR inhibits EIF4EBP1 by phosphorylation.
IKBKG/CHUK/IKBKB indirectly activates NFKB1/RELA.
GSK3B inhibits CCND1 by phosphorylation.
FOXO1 induces expression of CDKN1B and CDKN1A.
CDKN1A inhibits the complex of CDK2 + CCNE1/CCNE2.
The complex of CDK2 + CCNE1/CCNE2 activates RB1/RBL1/RBL2.
RB1/RBL1/RBL2 dissociates from E2F1.
E2F1 induces expression of CCNA2/CCNA1 and CCNE1/CCNE2.
CDKN1B inhibits the complex of CDK4/CDK6 + CCND1/CCND2/CCND3 and the complex of CDK2 + CCNE1/CCNE2.
The complex of CDK4/CDK6 + CCND1/CCND2/CCND3 activates RB1/RBL1/RBL2.
MDM2 inhibits TP53.
UBE3A inhibits the complex of TSC1 + TSC2 by phosphorylation.
PPP2CB group (PPP2CB, PPP2CA, PPP2R1B, PPP2R1A, PPP2R2C, PPP2R2D, PPP2R2A, PPP2R2B, PPP2R3B, PPP2R3C, PPP2R3A, PPP2R5E, PPP2R5C, PPP2R5D, PPP2R5B, PPP2R5A, 114492852 [PPP2R2]) inhibits AKT1/AKT2/AKT3.
UBE3A inhibits TP53.
TP53 induces expression of CDKN1B and CDKN1A.
PSMC1 activates RB1/RBL1/RBL2.
PDGFRB activates PIK3CA group (PIK3CA, PIK3CD, PIK3CB, PIK3R3, PIK3R1, PIK3R2) and GRB2.
PIK3CA group activates Phosphatidylinositol-3,4,5-trisphosphate.
GRB2 activates SOS2/SOS1.
SOS2/SOS1 activates HRAS/KRAS/NRAS.
HRAS/KRAS/NRAS activates RAF1.
RAF1 activates MAP2K1/MAP2K2 by phosphorylation.
MAP2K1/MAP2K2 activates MAPK3/MAPK1 by phosphorylation.
EGF activates EGFR.
EGFR activates GRB2.
EGFR induces expression of PTGS2.
EGFR indirectly activates PIK3CA group.
PTGS2 activates Prostaglandin E2.
ATP6V1A group (ATP6V1A, ATP6V1B1, ATP6V1B2, ATP6V1C2, ATP6V1C1, ATP6V1D, ATP6V1E2, ATP6V1E1, ATP6V1F, ATP6V1G2, ATP6V1G1, ATP6V1G3, ATP6V1H, TCIRG1, ATP6V0A1, ATP6V0A4, ATP6V0A2, ATP6V0D1, ATP6V0D2, ATP6V0E2, ATP6V0E1, ATP6V0C, ATP6V0B, ATP6AP1, 118497701 [ATPeV0E]) inhibits EGFR.
UBE3A inhibits NFX1.
NFX1 represses expression of TERT.
The complex of HDAC2/HDAC1 + CHD4 inhibits IRF1.
IRF1 induces expression of IFNB1.
Prostaglandin E2 activates PTGER4.
PTGER4 activates 114506244 [GNAS]/114507035 [GNAS].
114506244 [GNAS]/114507035 [GNAS] indirectly activates 3',5'-Cyclic AMP.
3',5'-Cyclic AMP activates PRKACB/PRKACA.
PRKACB/PRKACA activates CREB1 group (CREB1, CREB3L4, CREB3L1, CREB3L3, CREB3L2, CREB3, CREB5).
PRKACB/PRKACA inhibits BAX by phosphorylation.
CREB1 group induces expression of PTGER4.
IFNB1 group (IFNB1, 114490401 [IFNA], 114490854 [IFNA], 114502765 [IFNA], 114502773 [IFNA], 114503306 [IFNA]) activates the complex of IFNAR1 + IFNAR2.
The complex of IFNAR1 + IFNAR2 activates STAT2.
The complex of IFNAR1 + IFNAR2 binds JAK1 and TYK2.
STAT2 binds STAT1.
STAT1 binds STAT2.
IRF9 binds the complex of STAT1 + STAT2.
The complex of STAT1 + STAT2 induces expression of EIF2AK2, OASL, MX1/MX2 and ISG15.
JAG1 activates NOTCH1 group (NOTCH1, NOTCH2, NOTCH3, NOTCH4).
RFNG/LFNG/MFNG inhibits NOTCH1 group.
The complex of NFX1 + PSEN1 indirectly induces expression of NOTCH1 group.
The complex of NOTCH1 group + RBPJ/RBPJL + MAML2/MAML3/MAML1 induces expression of HES1 group (HES1, HES6, HES2, HES7, HES3, HES4) and HEY2/HEYL/HEY1.

Genes:
WNT2B (114488825): protein Wnt-2b [K00182]
WNT2 (114508226): protein Wnt-2 [K00182]
WNT3 (114502706): proto-oncogene Wnt-3 [K00312]
WNT3A (114515231): protein Wnt-3a [K00312]
WNT4 (114496757): protein Wnt-4 [K00408]
WNT5A (114501285): protein Wnt-5a isoform X1 [K00444]
WNT5B (114513012): protein Wnt-5b isoform X1 [K00444]
WNT6 (114494424): protein Wnt-6 isoform X1 [K00445]
WNT7A (114490486): protein Wnt-7a isoform X1 [K00572]
WNT7B (114513331): protein Wnt-7b isoform X1 [K00572]
WNT8B (114498019): protein Wnt-8b [K00714]
WNT8A (114510401): protein Wnt-8a [K00714]
PKM (114491643): pyruvate kinase PKM isoform X1 [K00873; EC 2.7.1.40]
PIK3CA (114490993): LOW QUALITY PROTEIN: phosphatidylinositol 4,5-bisphosphate 3-kinase catalytic subunit alpha isoform [K00922; EC 2.7.1.153]
PIK3CD (114497407): phosphatidylinositol 4,5-bisphosphate 3-kinase catalytic subunit delta isoform isoform X1 [K00922; EC 2.7.1.153]
PIK3CB (114501452): phosphatidylinositol 4,5-bisphosphate 3-kinase catalytic subunit beta isoform isoform X1 [K00922; EC 2.7.1.153]
WNT9B (114503816): protein Wnt-9b [K01064]
WNT9A (114515244): protein Wnt-9a isoform X1 [K01064]
PTEN (114497080): phosphatidylinositol 3,4,5-trisphosphate 3-phosphatase and dual-specificity protein phosphatase PTEN [K01110; EC 3.1.3.16, 3.1.3.48, 3.1.3.67]
WNT10A (114495160): LOW QUALITY PROTEIN: protein Wnt-10a [K01357]
WNT10B (114514165): protein Wnt-10b [K01357]
WNT11 (114499625): protein Wnt-11 [K01384]
WNT16 (114507813): protein Wnt-16 [K01558]
APC (114493533): adenomatous polyposis coli protein isoform X1 [K02085]
APC2 (114502890): adenomatous polyposis coli protein 2 isoform X3 [K02085]
CDK4 (114512697): cyclin-dependent kinase 4 [K02089; EC 2.7.11.22]
CDK6 (114507954): cyclin-dependent kinase 6 [K02091; EC 2.7.11.22]
CTNNB1 (114502148): catenin beta-1 [K02105]
ATP6V1H (114501370): V-type H+-transporting ATPase subunit H [K02144]
ATP6V1A (114489695): V-type proton ATPase catalytic subunit A [K02145; EC 7.1.2.2]
ATP6V0D1 (114488155): V-type H+-transporting ATPase subunit d [K02146]
ATP6V0D2 (114502034): V-type H+-transporting ATPase subunit d [K02146]
ATP6V1B1 (114500672): V-type proton ATPase subunit B, kidney isoform isoform X1 [K02147]
ATP6V1B2 (114502755): V-type proton ATPase subunit B, brain isoform [K02147]
ATP6V1C2 (114499941): V-type H+-transporting ATPase subunit C [K02148]
ATP6V1C1 (114514646): V-type H+-transporting ATPase subunit C [K02148]
ATP6V1D (114492275): V-type H+-transporting ATPase subunit D [K02149]
ATP6V1E2 (114500463): V-type H+-transporting ATPase subunit E [K02150]
ATP6V1E1 (114508618): V-type H+-transporting ATPase subunit E [K02150]
ATP6V1F (114507733): V-type H+-transporting ATPase subunit F [K02151]
ATP6V1G2 (114494461): V-type H+-transporting ATPase subunit G [K02152]
ATP6V1G1 (114498414): V-type H+-transporting ATPase subunit G [K02152]
ATP6V1G3 (114512461): V-type H+-transporting ATPase subunit G [K02152]
ATP6V0E2 (114507863): V-type H+-transporting ATPase subunit e [K02153]
ATP6V0E1 (114509817): V-type H+-transporting ATPase subunit e [K02153]
118497701: V-type H+-transporting ATPase subunit e [K02153]
TCIRG1 (114500805): V-type proton ATPase 116 kDa subunit a3 [K02154]
ATP6V0A1 (114502489): V-type proton ATPase 116 kDa subunit a1 isoform X5 [K02154]
ATP6V0A4 (114508161): LOW QUALITY PROTEIN: V-type proton ATPase 116 kDa subunit a [K02154]
ATP6V0A2 (114509643): V-type proton ATPase 116 kDa subunit a2 [K02154]
ATP6V0C (114495593): V-type H+-transporting ATPase 16kDa proteolipid subunit [K02155]
AXIN1 (114496332): axin-1 isoform X2 [K02157]
BAD (114499526): bcl2-associated agonist of cell death isoform X2 [K02158]
BAX (114510992): apoptosis regulator BAX isoform X1 [K02159]
CASP3 (114508735): caspase-3 [K02187; EC 3.4.22.56]
CDK2 (114513129): cyclin-dependent kinase 2 isoform X1 [K02206; EC 2.7.11.22]
FZD2 (114503439): frizzled-2 [K02235]
FZD3 (114503070): frizzled-3 isoform X1 [K02329]
DVL3 (114490455): segment polarity protein dishevelled homolog DVL-3 isoform X3 [K02353]
DVL1 (114497866): segment polarity protein dishevelled homolog DVL-1 isoform X2 [K02353]
DVL2 (114514992): segment polarity protein dishevelled homolog DVL-2 isoform X3 [K02353]
FZD4 (114499235): frizzled-4 [K02354]
FADD (114489990): FAS-associated death domain protein [K02373]
FZD8 (114492780): frizzled-8 [K02375]
FZD5 (114495243): frizzled-5 [K02375]
FZD6 (114514729): frizzled-6 [K02376]
FZD7 (114494227): frizzled-7 [K02432]
FZD1 (114507693): frizzled-1 [K02432]
NFKB1 (114492465): nuclear factor NF-kappa-B p105 subunit isoform X3 [K02580]
NOTCH1 (114496082): Notch 1 [K02599]
TCF7 (114509934): transcription factor 7 isoform X1 [K02620]
PIK3R3 (114496100): phosphatidylinositol 3-kinase regulatory subunit gamma isoform X1 [K02649]
PIK3R1 (114501063): phosphatidylinositol 3-kinase regulatory subunit alpha isoform X1 [K02649]
PIK3R2 (114502559): phosphatidylinositol 3-kinase regulatory subunit beta [K02649]
HRAS (114499504): GTPase HRas isoform X2 [K02833]
FZD10 (114489789): frizzled-10 [K02842]
FZD9 (114512526): frizzled-9 [K02842]
PSMC1 (114491789): 26S proteasome regulatory subunit T2 [K03062]
GSK3B (114490568): glycogen synthase kinase-3 beta isoform X1 [K03083; EC 2.7.11.26]
SOS2 (114493440): LOW QUALITY PROTEIN: son of sevenless homolog 2 [K03099]
SOS1 (114499241): son of sevenless homolog 1 isoform X1 [K03099]
TBP (114490099): TATA-box-binding protein [K03120]
TBPL2 (114492168): TATA box-binding protein-like 2 [K03120]
TBPL1 (114494396): TATA box-binding protein-like 1 [K03120]
TNF (114495334): tumor necrosis factor isoform X1 [K03156]
TNFRSF1A (114514124): tumor necrosis factor receptor superfamily member 1A [K03158]
TRADD (114488446): tumor necrosis factor receptor type 1-associated DEATH domain protein isoform X1 [K03171]
TRAF3 (114492329): TNF receptor-associated factor 3 isoform X1 [K03174]
WNT1 (114512643): proto-oncogene Wnt-1 [K03209]
PPP2R1B (114499532): serine/threonine-protein phosphatase 2A 65 kDa regulatory subunit A beta isoform isoform X1 [K03456]
PPP2R1A (114511113): serine/threonine-protein phosphatase 2A 65 kDa regulatory subunit A alpha isoform isoform X1 [K03456]
ATP6V0B (114496459): V-type H+-transporting ATPase 21kDa proteolipid subunit [K03661]
ATP6AP1 (114505063): V-type H+-transporting ATPase S1 subunit [K03662]
VWF (114513096): von Willebrand factor isoform X1 [K03900]
PARD3 (114492546): partitioning defective 3 homolog isoform X6 [K04237]
PTGER4 (114501699): prostaglandin E receptor 4 [K04261]
PRKACB (114496184): cAMP-dependent protein kinase catalytic subunit beta isoform X1 [K04345; EC 2.7.11.11]
PRKACA (114502442): cAMP-dependent protein kinase catalytic subunit alpha isoform X1 [K04345; EC 2.7.11.11]
PPP2R2C (114492681): protein phosphatase 2, regulatory subunit B, gamma isoform X1 [K04354]
114492852: LOW QUALITY PROTEIN: serine/threonine-protein phosphatase 2A 55 kDa regulatory subunit B delta isoform-like [K04354]
PPP2R2D (114496579): serine/threonine-protein phosphatase 2A 55 kDa regulatory subunit B delta isoform isoform X1 [K04354]
PPP2R2A (114502259): serine/threonine-protein phosphatase 2A 55 kDa regulatory subunit B alpha isoform isoform X1 [K04354]
PPP2R2B (114509286): serine/threonine-protein phosphatase 2A 55 kDa regulatory subunit B beta isoform isoform X1 [K04354]
EGF (114492590): pro-epidermal growth factor isoform X1 [K04357]
EGFR (114507607): epidermal growth factor receptor [K04361; EC 2.7.10.1]
GRB2 (114503433): growth factor receptor-bound protein 2 [K04364]
RAF1 (114501905): RAF proto-oncogene serine/threonine-protein kinase [K04366; EC 2.7.11.1]
MAP2K1 (114491735): dual specificity mitogen-activated protein kinase kinase 1 isoform X1 [K04368; EC 2.7.12.2]
MAP2K2 (114503388): dual specificity mitogen-activated protein kinase kinase 2 [K04369; EC 2.7.12.2]
MAPK3 (114496946): mitogen-activated protein kinase 3 [K04371; EC 2.7.11.24]
MAPK1 (114510156): mitogen-activated protein kinase 1 [K04371; EC 2.7.11.24]
PPP2CB (114508871): serine/threonine-protein phosphatase 2A catalytic subunit beta isoform [K04382; EC 3.1.3.16]
PPP2CA (114509174): serine/threonine-protein phosphatase 2A catalytic subunit alpha isoform [K04382; EC 3.1.3.16]
AXIN2 (114502601): axin-2 [K04385]
FASLG (114512032): tumor necrosis factor ligand superfamily member 6 [K04389]
FAS (114497076): tumor necrosis factor receptor superfamily member 6 [K04390]
CDC42 (114496144): cell division control protein 42 homolog isoform X1 [K04393]
114507316: LOW QUALITY PROTEIN: cell division control protein 42 homolog [K04393]
CASP8 (114494575): caspase-8 isoform X1 [K04398; EC 3.4.22.61]
TP53 (114515376): cellular tumor antigen p53 isoform X1 [K04451]
AKT1 (114492688): RAC-alpha serine/threonine-protein kinase [K04456; EC 2.7.11.1]
AKT2 (114510957): RAC-beta serine/threonine-protein kinase [K04456; EC 2.7.11.1]
AKT3 (114512350): RAC-gamma serine/threonine-protein kinase [K04456; EC 2.7.11.1]
CHUK (114496345): inhibitor of nuclear factor kappa-B kinase subunit alpha isoform X1 [K04467; EC 2.7.11.10]
TCF7L1 (114499663): transcription factor 7-like 1 [K04490]
TCF7L2 (114496676): transcription factor 7-like 2 isoform X12 [K04491]
CREBBP (114495032): CREB-binding protein [K04498; EC 2.3.1.48]
EP300 (114512901): histone acetyltransferase p300 [K04498; EC 2.3.1.48]
CCND1 (114500683): G1/S-specific cyclin-D1 [K04503]
PSEN1 (114492257): presenilin 1 [K04505; EC 3.4.23.-]
114506244: guanine nucleotide-binding protein G(s) subunit alpha isoform X1 [K04632]
114507035: neuroendocrine secretory protein 55-like [K04632]
THBS3 (114489188): thrombospondin-3 [K04659]
THBS2 (114490078): thrombospondin-2 isoform X1 [K04659]
THBS4 (114498468): thrombospondin-4 [K04659]
COMP (114503147): cartilage oligomeric matrix protein isoform X2 [K04659]
RBL1 (114506389): retinoblastoma-like protein 1 isoform X1 [K04681]
RPS6KB2 (114499422): ribosomal protein S6 kinase beta-2 [K04688; EC 2.7.11.1]
RPS6KB1 (114502684): ribosomal protein S6 kinase beta-1 isoform X1 [K04688; EC 2.7.11.1]
IRF9 (114492081): LOW QUALITY PROTEIN: interferon regulatory factor 9 [K04693]
ATM (114498399): LOW QUALITY PROTEIN: serine-protein kinase ATM [K04728; EC 2.7.11.1]
RELA (114499888): transcription factor p65 [K04735]
PDGFRB (114509632): platelet-derived growth factor receptor beta isoform X1 [K05089; EC 2.7.10.1]
IFNAR1 (114490062): interferon alpha/beta receptor 1 [K05130]
IFNAR2 (114490003): interferon alpha/beta receptor 2 [K05131]
TLR3 (114508609): toll-like receptor 3 [K05401]
TBK1 (114513223): LOW QUALITY PROTEIN: serine/threonine-protein kinase TBK1 [K05410; EC 2.7.11.10]
IRF3 (114511489): interferon regulatory factor 3 [K05411]
114490401: interferon alpha [K05414]
114490854: interferon alpha [K05414]
114502765: interferon alpha [K05414]
114502773: interferon alpha [K05414]
114503306: interferon alpha [K05414]
IFNB1 (114512515): interferon beta [K05415]
VEGFA (114494974): vascular endothelial growth factor A [K05448]
MAGI1 (114501349): membrane-associated guanylate kinase, WW and PDZ domain-containing protein 1 isoform X19 [K05631]
LAMC1 (114511861): laminin subunit gamma-1 [K05635]
LAMB1 (114507258): laminin subunit beta-1 isoform X1 [K05636]
LAMA2 (114494110): laminin subunit alpha-2 isoform X3 [K05637]
LAMA1 (114506016): laminin subunit alpha-1 [K05637]
FN1 (114495587): fibronectin isoform X1 [K05717]
ITGB1 (114493428): integrin beta-1 [K05719]
PTK2 (114514474): focal adhesion kinase 1 isoform X9 [K05725; EC 2.7.10.2]
PXN (114509620): paxillin isoform X1 [K05760]
TICAM1 (114502817): TIR domain-containing adapter molecule 1 [K05842]
CREB1 (114495167): cyclic AMP-responsive element-binding protein 1 isoform X1 [K05870]
RFNG (114503244): beta-1,3-N-acetylglucosaminyltransferase radical fringe [K05948; EC 2.4.1.222]
LFNG (114509647): beta-1,3-N-acetylglucosaminyltransferase lunatic fringe [K05948; EC 2.4.1.222]
MFNG (114513460): beta-1,3-N-acetylglucosaminyltransferase manic fringe isoform X1 [K05948; EC 2.4.1.222]
JAG1 (114506205): LOW QUALITY PROTEIN: protein jagged-1 [K06052]
RBPJ (114491647): recombining binding protein suppressor of hairless isoform X2 [K06053]
RBPJL (114506762): recombining binding protein suppressor of hairless-like protein [K06053]
HES1 (114490866): transcription factor HES-1 [K06054]
MAML2 (114499502): mastermind [K06061]
MAML3 (114502446): mastermind [K06061]
MAML1 (114509618): mastermind [K06061]
HDAC2 (114494251): histone deacetylase 2 [K06067; EC 3.5.1.98]
HDAC1 (114496397): LOW QUALITY PROTEIN: histone deacetylase 1 [K06067; EC 3.5.1.98]
PRKCI (114490418): protein kinase C iota type [K06069; EC 2.7.11.13]
CRB3 (114502909): protein crumbs homolog 3 [K06090]
PALS1 (114491723): MAGUK p55 subfamily member 5 isoform X1 [K06091]
PATJ (114498131): inaD-like protein isoform X1 [K06092]
PARD6A (114488206): partitioning defective 6 homolog alpha isoform X1 [K06093]
PARD6G (114506469): partitioning defective 6 homolog gamma [K06093]
PARD6B (114506714): partitioning defective 6 homolog beta [K06093]
LLGL2 (114504099): LLGL scribble cell polarity complex component 2 isoform X1 [K06094]
LLGL1 (114515268): lethal(2) giant larvae protein homolog 1 isoform X3 [K06094]
COL1A1 (114502599): collagen alpha-1(I) chain isoform X1 [K06236]
COL1A2 (114507267): collagen alpha-2(I) chain [K06236]
COL4A3 (114494352): collagen alpha-3(IV) chain [K06237]
COL4A4 (114494505): collagen alpha-4(IV) chain [K06237]
COL4A5 (114504732): collagen alpha-5(IV) chain [K06237]
COL4A2 (114508651): collagen alpha-2(IV) chain [K06237]
COL4A1 (114508652): LOW QUALITY PROTEIN: collagen alpha-1(IV) chain [K06237]
COL6A2 (114489752): collagen alpha-2(VI) chain isoform X1 [K06238]
COL6A1 (114489776): collagen alpha-1(VI) chain [K06238]
COL6A3 (114495358): collagen alpha-3(VI) chain [K06238]
114501309: LOW QUALITY PROTEIN: collagen alpha-4(VI) chain-like [K06238]
COL6A6 (114501310): collagen alpha-6(VI) chain [K06238]
COL6A5 (114502081): collagen alpha-5(VI) chain [K06238]
LAMA3 (114505994): laminin subunit alpha-3 isoform X1 [K06240]
LAMA5 (114506151): laminin subunit alpha-5 isoform X1 [K06240]
LAMA4 (114494202): laminin subunit alpha-4 isoform X2 [K06241]
114501494: laminin, beta 2 [K06243]
114501843: laminin, beta 2 [K06243]
LAMB3 (114511982): laminin subunit beta-3 [K06244]
LAMB4 (114507991): laminin subunit beta-4 isoform X1 [K06245]
LAMC2 (114511950): laminin subunit gamma-2 [K06246]
LAMC3 (114501471): LOW QUALITY PROTEIN: laminin subunit gamma-3 [K06247]
RELN (114507521): reelin isoform X2 [K06249; EC 3.4.21.-]
SPP1 (114492326): osteopontin [K06250]
VTN (114503368): vitronectin isoform X2 [K06251]
TNXB (114494913): tenascin-X isoform X1 [K06252]
TNC (114496643): tenascin isoform X1 [K06252]
TNR (114511932): tenascin-R [K06252]
TNN (114512139): tenascin-N isoform X1 [K06252]
IBSP (114493261): integrin binding sialoprotein [K06253]
ITGA2B (114503130): integrin alpha-IIb [K06476]
ITGA1 (114508136): integrin alpha-1 [K06480]
ITGA2 (114508297): integrin alpha-2 [K06481]
ITGA3 (114502639): LOW QUALITY PROTEIN: integrin alpha-3 [K06482]
ITGA4 (114494684): integrin alpha-4 isoform X1 [K06483]
ITGA5 (114512748): integrin alpha-5 [K06484]
ITGA6 (114494031): integrin alpha-6 isoform X1 [K06485]
ITGAV (114493963): integrin alpha-V isoform X1 [K06487]
ITGB3 (114504197): integrin beta-3 [K06493]
ITGB4 (114502542): integrin beta-4 isoform X3 [K06525]
ITGA7 (114513618): integrin alpha-7 isoform X4 [K06583]
ITGA8 (114493248): integrin alpha-8 [K06584]
ITGA9 (114501968): integrin alpha-9 [K06585]
ITGA10 (114488787): integrin alpha-10 isoform X1 [K06586]
ITGA11 (114492185): LOW QUALITY PROTEIN: integrin alpha-11 [K06587]
ITGB5 (114490541): integrin beta-5 [K06588]
ITGB6 (114495639): integrin beta-6 isoform X1 [K06589]
ITGB7 (114513024): integrin beta-7 [K06590]
ITGB8 (114507565): integrin beta-8 isoform X1 [K06591]
RB1 (114508470): LOW QUALITY PROTEIN: retinoblastoma-associated protein [K06618]
CDKN1B (114512889): cyclin-dependent kinase inhibitor 1B [K06624]
CDKN1A (114494317): cyclin-dependent kinase inhibitor 1 [K06625]
CCNE1 (114490138): G1/S-specific cyclin-E1 isoform X1 [K06626]
CCNE2 (114514877): G1/S-specific cyclin-E2 isoform X1 [K06626]
CCNA2 (114502550): cyclin-A2 isoform X2 [K06627]
CCNA1 (114508811): cyclin-A1 [K06627]
ATR (114490915): serine/threonine-protein kinase ATR isoform X1 [K06640; EC 2.7.11.1]
MDM2 (114513642): E3 ubiquitin-protein ligase Mdm2 isoform X1 [K06643; EC 2.3.2.27]
114489982: class I histocompatibility antigen, Gogo-B*0101 alpha chain-like isoform X1 [K06751]
114490215: patr class I histocompatibility antigen, A-126 alpha chain-like isoform X1 [K06751]
114493833: patr class I histocompatibility antigen, A-126 alpha chain-like isoform X1 [K06751]
114493857: patr class I histocompatibility antigen, A-2 alpha chain-like isoform X2 [K06751]
114493871: patr class I histocompatibility antigen, A-126 alpha chain-like [K06751]
114493931: patr class I histocompatibility antigen, A-126 alpha chain-like isoform X1 [K06751]
114493932: patr class I histocompatibility antigen, A-126 alpha chain-like isoform X1 [K06751]
114494996: class I histocompatibility antigen, Gogo-OKO alpha chain-like isoform X2 [K06751]
114509744: BOLA class I histocompatibility antigen, alpha chain BL3-7-like [K06751]
114510722: class I histocompatibility antigen, Gogo-B*0102 alpha chain-like [K06751]
114510724: class I histocompatibility antigen, Gogo-C*0202 alpha chain-like [K06751]
114510729: HLA class I histocompatibility antigen, alpha chain F-like isoform X2 [K06751]
114510738: popy class I histocompatibility antigen, alpha chain E-like [K06751]
114510739: patr class I histocompatibility antigen, A-2 alpha chain-like [K06751]
114510746: patr class I histocompatibility antigen, A-2 alpha chain-like isoform X2 [K06751]
114510749: patr class I histocompatibility antigen, A-2 alpha chain-like [K06751]
114510755: patr class I histocompatibility antigen, A-2 alpha chain-like [K06751]
114510758: patr class I histocompatibility antigen, A-2 alpha chain-like [K06751]
114510761: LOW QUALITY PROTEIN: class I histocompatibility antigen, Gogo-B*0201 alpha chain-like [K06751]
114510764: patr class I histocompatibility antigen, A-2 alpha chain-like [K06751]
114510766: HLA class I histocompatibility antigen, alpha chain F-like [K06751]
114510783: patr class I histocompatibility antigen, A-126 alpha chain-like [K06751]
114510788: patr class I histocompatibility antigen, A-2 alpha chain-like [K06751]
114510832: patr class I histocompatibility antigen, A-126 alpha chain-like [K06751]
114510833: patr class I histocompatibility antigen, A-2 alpha chain-like [K06751]
114510835: patr class I histocompatibility antigen, A-126 alpha chain-like isoform X2 [K06751]
114510837: HLA class I histocompatibility antigen, alpha chain G-like [K06751]
114510838: HLA class I histocompatibility antigen, alpha chain G-like [K06751]
114510840: patr class I histocompatibility antigen, A-2 alpha chain-like isoform X2 [K06751]
114510842: patr class I histocompatibility antigen, A-2 alpha chain-like [K06751]
114510843: LOW QUALITY PROTEIN: patr class I histocompatibility antigen, alpha chain E-like [K06751]
114510844: patr class I histocompatibility antigen, A-2 alpha chain-like [K06751]
114510850: patr class I histocompatibility antigen, A-2 alpha chain-like isoform X1 [K06751]
114510923: patr class I histocompatibility antigen, alpha chain E-like isoform X1 [K06751]
114510968: patr class I histocompatibility antigen, A-2 alpha chain-like [K06751]
FOXO1 (114508586): forkhead box protein O1 [K07201]
MTOR (114496034): serine/threonine-protein kinase mTOR [K07203; EC 2.7.11.1]
EIF4EBP1 (114508926): eukaryotic translation initiation factor 4E-binding protein 1 [K07205]
TSC1 (114502990): LOW QUALITY PROTEIN: hamartin [K07206]
TSC2 (114509258): tuberin isoform X7 [K07207]
RHEB (114507715): GTP-binding protein Rheb [K07208]
IKBKB (114508493): inhibitor of nuclear factor kappa-B kinase subunit beta isoform X1 [K07209; EC 2.7.11.10]
IKBKG (114504586): NF-kappa-B essential modulator isoform X1 [K07210]
IKBKE (114512155): LOW QUALITY PROTEIN: inhibitor of nuclear factor kappa-B kinase subunit epsilon [K07211; EC 2.7.11.10]
KRAS (114512682): GTPase KRas isoform X1 [K07827]
NRAS (114489186): GTPase NRas [K07828]
COL9A1 (114494431): collagen alpha-1(IX) chain isoform X1 [K08131]
COL9A2 (114496697): collagen alpha-2(IX) chain [K08131]
COL9A3 (114506209): collagen alpha-3(IX) chain isoform X1 [K08131]
114505513: casein kinase I-like [K08957; EC 2.7.11.1]
CSNK1A1 (114509574): casein kinase I isoform X1 [K08957; EC 2.7.11.1]
CREB5 (114508223): cyclic AMP-responsive element-binding protein 5 isoform X2 [K09047]
CREB3L4 (114488748): cyclic AMP-responsive element-binding protein 3-like protein 4 [K09048]
CREB3L1 (114499717): cyclic AMP-responsive element-binding protein 3-like protein 1 isoform X2 [K09048]
CREB3L3 (114503508): cyclic AMP-responsive element-binding protein 3-like protein 3 isoform X1 [K09048]
CREB3L2 (114508155): cyclic AMP-responsive element-binding protein 3-like protein 2 isoform X1 [K09048]
CREB3 (114509629): cyclic AMP-responsive element-binding protein 3 isoform X3 [K09048]
HES6 (114495137): transcription cofactor HES-6 isoform X2 [K09087]
HES2 (114496263): transcription factor HES-2 [K09087]
HES7 (114515242): transcription factor HES-7 [K09087]
HES3 (114496262): transcription factor HES-3 [K09088]
HES4 (114497557): transcription factor HES-4 isoform X1 [K09089]
HEY2 (114495663): hairy/enhancer-of-split related with YRPW motif protein 2 isoform X1 [K09091]
HEYL (114497317): hairy/enhancer-of-split related with YRPW motif-like protein isoform X1 [K09091]
HEY1 (114502092): hairy/enhancer-of-split related with YRPW motif protein 1 [K09091]
IRF1 (114509500): interferon regulatory factor 1 isoform X1 [K09444]
CCND2 (114514087): G1/S-specific cyclin-D2 [K10151]
CCND3 (114494075): G1/S-specific cyclin-D3 isoform X1 [K10152]
TUBG1 (114502477): tubulin gamma [K10389]
114502479: tubulin gamma [K10389]
UBE3A (114489794): ubiquitin-protein ligase E3A [K10587; EC 2.3.2.26]
UBR4 (114496445): E3 ubiquitin-protein ligase UBR4 isoform X4 [K10691; EC 2.3.2.27]
TERT (114497449): telomerase reverse transcriptase isoform X1 [K11126; EC 2.7.7.49]
JAK1 (114498103): tyrosine-protein kinase JAK1 [K11217; EC 2.7.10.2]
TYK2 (114502963): non-receptor tyrosine-protein kinase TYK2 isoform X2 [K11219; EC 2.7.10.2]
STAT1 (114494120): signal transducer and activator of transcription 1-alpha/beta isoform X1 [K11220]
STAT2 (114513273): signal transducer and activator of transcription 2 [K11221]
TADA3 (114501654): transcriptional adapter 3 [K11315]
PPP2R3B (114489878): serine/threonine-protein phosphatase 2A regulatory subunit B'' subunit beta isoform X1 [K11583]
PPP2R3C (114492604): serine/threonine-protein phosphatase 2A regulatory subunit B'' subunit gamma [K11583]
PPP2R3A (114502139): serine/threonine-protein phosphatase 2A regulatory subunit B'' subunit alpha isoform X1 [K11583]
PPP2R5E (114492375): serine/threonine-protein phosphatase 2A 56 kDa regulatory subunit epsilon isoform [K11584]
PPP2R5C (114493014): serine/threonine-protein phosphatase 2A 56 kDa regulatory subunit gamma isoform isoform X1 [K11584]
PPP2R5D (114495708): serine/threonine-protein phosphatase 2A 56 kDa regulatory subunit delta isoform [K11584]
PPP2R5B (114500382): serine/threonine-protein phosphatase 2A 56 kDa regulatory subunit beta isoform [K11584]
PPP2R5A (114511826): serine/threonine-protein phosphatase 2A 56 kDa regulatory subunit alpha isoform isoform X1 [K11584]
CHD4 (114512672): chromodomain-helicase-DNA-binding protein 4 isoform X4 [K11643; EC 5.6.2.-]
PTGS2 (114511915): prostaglandin G/H synthase 2 [K11987; EC 1.14.99.1]
DLG2 (114498452): disks large homolog 2 isoform X2 [K12075]
DLG1 (114490980): disks large homolog 1 isoform X1 [K12076]
ISG15 (114496818): ubiquitin-like protein ISG15 [K12159]
NFX1 (114494980): transcriptional repressor NF-X1 isoform X1 [K12236]
NHERF1 (114502660): Na(+)/H(+) exchange regulatory cofactor NHE-RF1 [K13365]
BCAP31 (114505145): B-cell receptor-associated protein 31 [K14009]
BAK1 (114494928): LOW QUALITY PROTEIN: bcl-2 homologous antagonist/killer [K14021]
OASL (114509899): 2'-5'-oligoadenylate synthase-like protein [K14608]
MX1 (114490478): interferon-induced GTP-binding protein Mx1 [K14754]
MX2 (114490713): interferon-induced GTP-binding protein Mx2 [K14754]
SCRIB (114514456): protein scribble homolog isoform X1 [K16175]
EIF2AK2 (114500200): interferon-induced, double-stranded RNA-activated protein kinase [K16195; EC 2.7.11.1]
RBL2 (114488173): retinoblastoma-like protein 2 [K16332]
THBS1 (114491731): thrombospondin-1 isoform X1 [K16857]
E2F1 (114506109): transcription factor E2F1 [K17454]
PRKCZ (114496467): protein kinase C zeta type isoform X1 [K18952; EC 2.7.11.13]
COL2A1 (114512963): collagen alpha-1(II) chain isoform X2 [K19719]
NOTCH2 (114488857): neurogenic locus notch homolog protein 2 isoform X1 [K20994]
NOTCH3 (114502481): Notch 3 [K20995]
NOTCH4 (114495474): Notch 4 [K20996]
DLG3 (114504614): disks large homolog 3 isoform X1 [K21098]
